One subsystem of AGORA2 Bacillus cereus subsp cytotoxis NVH 391 98, a genome-scale metabolic model of Bacillus cereus subsp cytotoxis NVH 391 98, version 2.01: 3 reactions and 2 genes.

- alpha,beta-Dihydroxyethyl-ThDP + formaldehyde ⇌ glycerone + H+ + Thiamine diphosphate in the cytosol. alpha,beta-Dihydroxyethyl-TPP:formaldehyde glycolaldehydetransferase, encoded by dxs [WP_012095330.1].
- formaldehyde + D-xylulose 5-phosphate(2-) ⇌ glycerone + Glyceraldehyde 3-phosphate in the cytosol. D-Xylulose-5-phosphate:formaldehyde glycolaldehydetransferase, encoded by dxs [WP_012095330.1].
- 5,10-Methylenetetrahydromethanopterin + NADP+ ⇌ 5,10-Methenyl-5,6,7,8-tetrahydromethanopterin + NADPH in the cytosol. 5,10-Methylenetetrahydromethanopterin: NADP+ Oxidoreductase, encoded by pruA [WP_011983411.1].

Subsystem: Methane metabolism